(R,R)-butane-2,3-diol biosynthesis in Priestia veravalensis

Class: Polyol metabolism. Proteins placed by automatic annotation (unreviewed entries).

Sub-pathway: (R,R)-butane-2,3-diol from pyruvate
Step 2 of 3: acetolactate decarboxylase (EC 4.1.1.5). Genes: AS180_03950 (A0A0V8JQ32)
  (2S)-2-acetolactate + H(+) = (R)-acetoin + CO2 [RHEA:21580]
